A KEGG organism pathway
Organism: Drosophila miranda (Eukaryotes > Animals > Insects > Diptera)
Projected from a reference pathway through KEGG orthologs, so not all of it need apply to this organism.

Reactions:
* (Glc)3 (GlcNAc)2 (Man)9 (PP-Dol)1 + Protein asparagine => Dolichyl diphosphate + (Glc)3 (GlcNAc)2 (Man)9 (Asn)1. Protein asparagine + G00008 <=> Dolichyl diphosphate + G00009 (R05976, EC 2.4.99.18). Catalysed by dolichyl-diphosphooligosaccharide---protein glycosyltransferase subunit 4: 108159281; dolichyl-diphosphooligosaccharide---protein glycosyltransferase: Stt3B (108156712), Stt3A (108162479); dolichyl-diphosphooligosaccharide---protein glycosyltransferase subunit 1 (ribophorin I): 108161609; dolichyl-diphosphooligosaccharide---protein glycosyltransferase subunit 2 (ribophorin II): 108159575, 117193557; dolichyl-diphosphooligosaccharide---protein glycosyltransferase subunit DAD1/OST2: Dad1 (108162199); dolichyl-diphosphooligosaccharide---protein glycosyltransferase subunit DDOST/WBP1: Ost48 (108157718); dolichyl-diphosphooligosaccharide---protein glycosyltransferase subunit MAGT1/TUSC3: Ostgamma (108161781); oligosaccharyltransferase complex subunit OSTC: 108163538; transmembrane protein 258: kud (108152103); dolichyl-diphosphooligosaccharide--protein glycosyltransferase subunit KCP2: 108155676.
* (GlcNAc)2 (Man)9 (Asn)1 => (GlcNAc)2 (Man)8 (Asn)1. H2O + G00011 <=> D-Mannose + G10694 (R06722, EC 3.2.1.209). Catalysed by endoplasmic reticulum Man9GlcNAc2 1,2-alpha-mannosidase: alpha-Man-Ib (108155025).
* (GlcNAc)2 (Man)8 (Asn)1 => (GlcNAc)2 (Man)5 (Asn)1. G10694 + 3 H2O <=> G00012 + 3 D-Mannose (R12479, EC 3.2.1.113). Catalysed by mannosyl-oligosaccharide alpha-1,2-mannosidase: alpha-Man-Ic (108154061), alpha-Man-Ia (108156941).
* (GlcNAc)2 (Man)5 (Asn)1 => (GlcNAc)3 (Man)5 (Asn)1. UDP-N-acetyl-D-glucosamine + G00012 <=> UDP + G00013 (R05983, EC 2.4.1.101). Catalysed by alpha-1,3-mannosyl-glycoprotein beta-1,2-N-acetylglucosaminyltransferase: 108160443, 117193319.
* (GlcNAc)3 (Man)5 (Asn)1 => (GlcNAc)3 (Man)3 (Asn)1. G00013 + 2 H2O <=> G00014 + 2 alpha-D-Mannose (R05984, EC 3.2.1.114). Catalysed by alpha-mannosidase II: alpha-Man-IIa (108155782).
* (GlcNAc)3 (Man)3 (Asn)1 => (GlcNAc)4 (Man)3 (Asn)1. UDP-N-acetyl-D-glucosamine + G00014 <=> UDP + G00015 (R05985, EC 2.4.1.143). Catalysed by alpha-1,6-mannosyl-glycoprotein beta-1,2-N-acetylglucosaminyltransferase: Mgat2 (108155391).
* (GlcNAc)4 (Man)3 (Asn)1 => Core fucose. GDP-L-fucose + G00015 <=> GDP + Core fucose (R05988, EC 2.4.1.68). Catalysed by glycoprotein 6-alpha-L-fucosyltransferase: FucT6 (108152975).
* (GlcNAc)4 (Man)3 (Xyl)1 (Asn)1 => (GlcNAc)4 (LFuc)1 (Man)3 (Xyl)1 (Asn)1. GDP-L-fucose + G00179 <=> GDP + G13056 (R09318, EC 2.4.1.214). Catalysed by glycoprotein 3-alpha-L-fucosyltransferase: FucTA (108151409), 108162167, 108162168.
* (GlcNAc)3 (Man)3 (Asn)1 => (GlcNAc)3 (LFuc)1 (Man)3 (Asn)1. GDP-L-fucose + G00014 <=> GDP + G10770 (R09319, EC 2.4.1.68). Catalysed by glycoprotein 6-alpha-L-fucosyltransferase: FucT6.
* (Gal)1 (GlcNAc)3 (LFuc)1 (Man)3 (Asn)1 => (Gal)1 (GlcNAc)2 (LFuc)1 (Man)3 (Asn)1. G13057 + H2O <=> N-Acetyl-D-glucosamine + G13058 (R09323, EC 3.2.1.52). Catalysed by hexosaminidase: 108157600.
* (Gal)1 (GlcNAc)2 (LFuc)1 (Man)3 (Asn)1 => (Gal)1 (GlcNAc)2 (LFuc)2 (Man)3 (Asn)1. GDP-L-fucose + G13058 <=> GDP + G13059 (R09324, EC 2.4.1.-). Catalysed by alpha-1,3-fucosyltransferase: 108160362.
* (GlcNAc)3 (LFuc)1 (Man)3 (Asn)1 => (GlcNAc)3 (LFuc)2 (Man)3. GDP-L-fucose + G10770 <=> GDP + G05477 (R11318, EC 2.4.1.214). Catalysed by glycoprotein 3-alpha-L-fucosyltransferase: FucTA, 108162167, 108162168.
* (GlcNAc)3 (LFuc)2 (Man)3 => (GlcNAc)2 (LFuc)2 (Man)3 (Asn)1. G05477 + H2O <=> G10920 + N-Acetyl-D-glucosamine (R11317, EC 3.2.1.52). Catalysed by beta-hexosaminidase Fdl: 108159230, 117185865.
* UDP-N-acetyl-D-glucosamine + N-Acetyl-D-glucosaminyldiphosphodolichol <=> UDP + N,N'-Chitobiosyldiphosphodolichol (R05970, EC 2.4.1.141). Catalysed by beta-1,4-N-acetylglucosaminyltransferase: Alg13 (108154737); beta-1,4-N-acetylglucosaminyltransferase: Alg14 (108164565), 117189480.
* GDP-D-mannose + N,N'-Chitobiosyldiphosphodolichol <=> GDP + G00003 (R05972, EC 2.4.1.142). Catalysed by beta-1,4-mannosyltransferase: Alg1 (108154210).
* GDP-D-mannose + G00003 <=> GDP + G00004 (R05973, EC 2.4.1.132). Catalysed by alpha-1,3/alpha-1,6-mannosyltransferase: Alg2 (108151759).
* UDP-N-acetyl-D-glucosamine + G00015 <=> UDP + G00020 (R05987, EC 2.4.1.145). Catalysed by alpha-1,3-mannosylglycoprotein beta-1,4-N-acetylglucosaminyltransferase A/B: Mgat4a (108152796).
* G00005 + GDP-D-mannose <=> G10526 + GDP (R06127, EC 2.4.1.131). Catalysed by alpha-1,2-mannosyltransferase: Alg11 (108152529).
* G10526 + GDP-D-mannose <=> G00006 + GDP (R06128, EC 2.4.1.131). Catalysed by alpha-1,2-mannosyltransferase: Alg11.
* GDP-D-mannose + G00004 <=> GDP + G00005 (R06238, EC 2.4.1.257). Catalysed by alpha-1,3/alpha-1,6-mannosyltransferase: Alg2.
* Dolichyl phosphate D-mannose + G00006 <=> Dolichyl phosphate + G10595 (R06258, EC 2.4.1.258). Catalysed by alpha-1,3-mannosyltransferase: Alg3 (108158679).
* Dolichyl phosphate D-mannose + G10596 <=> Dolichyl phosphate + G10597 (R06260, EC 2.4.1.260). Catalysed by alpha-1,6-mannosyltransferase: Alg12 (108155365).
* Dolichyl phosphate D-mannose + G10597 <=> Dolichyl phosphate + G00007 (R06261, EC 2.4.1.261). Catalysed by alpha-1,2-mannosyltransferase: Alg9 (108156257).

Interactions and regulation (reference wiring, genes placed by orthology):
* alpha-Man-Ib is linked to alpha-Man-Ic/alpha-Man-Ia (relation type not given).
* alpha-Man-Ic/alpha-Man-Ia is linked to 108160443 [MGAT1]/117193319 [MGAT1] (relation type not given).
* 108160443 [MGAT1]/117193319 [MGAT1] is linked to alpha-Man-IIa (relation type not given).
* alpha-Man-IIa is linked to Mgat2 (relation type not given).
* FucTA/108162167 [glycoprotein 3-alpha-L-fucosyltransferase]/108162168 [glycoprotein 3-alpha-L-fucosyltransferase] is linked to Hexo1/Hexo2/108165174 [HEXA_B] (relation type not given).

Other genes on the map:
* Hexo1 (108152359): chitooligosaccharidolytic beta-N-acetylglucosaminidase [K12373; EC 3.2.1.52]
* Hexo2 (108164402): chitooligosaccharidolytic beta-N-acetylglucosaminidase isoform X2 [K12373; EC 3.2.1.52]
* 108165174: chitooligosaccharidolytic beta-N-acetylglucosaminidase-like [K12373; EC 3.2.1.52]

Name of this pathway: Various types of N-glycan biosynthesis - Drosophila miranda
KEGG pathway dmn00513
Class: Metabolism > Glycan biosynthesis and metabolism

Modules complete in this genome:
* N-glycosylation by oligosaccharyltransferase (M00072)
